Target: Pigq
Organism: Mus musculus (translated from human by orthology)
Evidence: text mining, prediction, high-throughput screens or automatic expansion of pathway diagrams; not curated as such by hand
Identifier: Q9QYT7
Protein name: Phosphatidylinositol N-acetylglucosaminyltransferase subunit Q

Text-mined or predicted regulation:
1. Transcription factors without a cited paper, each regulates transcription of Pigq: Brf2, E2f6, Hmgn3, Kdm5b, Klf13, Mynn, Thap1, Zbtb11, Zbtb7a, Zfx [ReMap, DoRothEA confidence D]; Ctcf, E2f1, Egr1, Ets1, Hnf4a, Stat1, Znf263 [PAZAR, DoRothEA confidence D]; Pax6 [JASPAR, ReMap, DoRothEA confidence C]; Tfap2c [JASPAR, PAZAR, DoRothEA confidence C]